MapMan bin: Phytohormone action > jasmonic acid > biosynthesis > oxophytodienoate export protein *(JASSY)
Species: Solanum tuberosum
Database: MapMan bin assignment (Mercator4 v7, UniTato)
Identifier: 10.7.1.5
Parent bin: Phytohormone action > jasmonic acid > biosynthesis

Genes assigned to this bin (1):
- Soltu.DM.01G003540
